Organism: Acetobacter orientalis. Proteins placed by automatic annotation (unreviewed entries).

Sub-pathway: spermidine from putrescine
Step 1 of 1: spermidine synthase (EC 2.5.1.16). Genes: speE (Abor_065_013, A0A252A008)
  S-adenosyl 3-(methylsulfanyl)propylamine + putrescine = S-methyl-5'-thioadenosine + spermidine + H(+) [RHEA:12721]

Pathway: spermidine biosynthesis (amine and polyamine biosynthesis) in Acetobacter orientalis.
